A KEGG organism pathway
Organism: Maricaulis maris (Prokaryotes > Bacteria > Alphaproteobacteria > Maricaulis)
Genes are placed on KEGG's reference pathway by orthology. The organism may not use every step.
Only part of this genome's gene assignments is listed here.

Reactions:
  alpha-Aminopropiononitrile => Alanine. alpha-Aminopropiononitrile + 2 H2O <=> Alanine + Ammonia (R03542, EC 3.5.5.1). Catalysed by nitrilase: Mmar10_1113.
  gamma-Amino-gamma-cyanobutanoate => Glutamate. gamma-Amino-gamma-cyanobutanoate + 2 H2O <=> Glutamate + Ammonia (R01887, EC 3.5.5.1). Catalysed by nitrilase: Mmar10_1113.
  L-Asparagine => L-Aspartate. L-Asparagine + H2O <=> L-Aspartate + Ammonia (R00485, EC 3.5.1.1). Catalysed by L-asparaginase / beta-aspartyl-peptidase: Mmar10_0025.
  Dhurrin => (S)-4-Hydroxymandelonitrile. Dhurrin + H2O <=> (S)-4-Hydroxymandelonitrile + beta-D-Glucose (R10035, EC 3.2.1.21). Catalysed by beta-glucosidase: Mmar10_2726, Mmar10_2729.
  Glycine <=> L-Serine. 5,10-Methylenetetrahydrofolate + Glycine + H2O <=> Tetrahydrofolate + L-Serine (R00945, EC 2.1.2.1). Catalysed by glycine hydroxymethyltransferase: Mmar10_1537.
  Prunasin => Mandelonitrile. Prunasin + H2O <=> Mandelonitrile + D-Glucose (R02558, EC 3.2.1.21). Catalysed by beta-glucosidase: Mmar10_2726, Mmar10_2729.
  Amygdalin => Prunasin. Prunasin + D-Glucose <=> Amygdalin + H2O (R02985, EC 3.2.1.21). Catalysed by beta-glucosidase: Mmar10_2726, Mmar10_2729.
  Lotaustralin => (2R)-2-Hydroxy-2-methylbutanenitrile. Lotaustralin + H2O <=> (2R)-2-Hydroxy-2-methylbutanenitrile + beta-D-Glucose (R10039, EC 3.2.1.21). Catalysed by beta-glucosidase: Mmar10_2726, Mmar10_2729.
  Linamarin => Acetone cyanohydrin. Linamarin + H2O <=> Acetone cyanohydrin + beta-D-Glucose (R10040, EC 3.2.1.21). Catalysed by beta-glucosidase: Mmar10_2726, Mmar10_2729.

This pathway is Cyanoamino acid metabolism - Maricaulis maris.
KEGG pathway mmr00460
Class: Metabolism > Metabolism of other amino acids
